Organism: Vitis vinifera

Inferred computationally, by protein orthology, from the curated rice pathway; names of forms and residue numbers follow that pathway's proteins.

Steps:

Step 1: syn-copalyl diphosphate->stemar-13-ene
Equation: syn-copalyl diphosphate => stemar-13-ene
Takes place in: plastid stroma
Catalysed by: Vitvi19g01734
Where:
  syn-copalyl diphosphate = 5alpha,9beta,10alpha-labda-8(20),13-dien-15-yl diphosphate

Genes (1): Vitvi19g01734

Pathway: Oryzalexin S biosynthesis
Plant Reactome R-VVN-1119521; GO: diterpene phytoalexin biosynthetic process (GO:0051502)

Part of: Secondary metabolism